# Cd93
Organism: Rattus norvegicus (translated from human by orthology)
Evidence: text mining, prediction, high-throughput screens or automatic expansion of pathway diagrams; not curated as such by hand
Identifier: Q9ET61
Protein name: Complement component C1q receptor

Text-mined or predicted regulation:
Transcription factors without a cited paper, each regulates transcription of Cd93: A0A8I5ZMQ8, E2f4, Egr1, Esr1, Foxa1, Tfap2c [PAZAR, DoRothEA confidence D]; Ep300, Myc [ENCODE-distal]; Fos [ENCODE-proximal]; Gata2 [ENCODE-distal, PAZAR, DoRothEA confidence D]